Organism: Humulus lupulus
Source: PlantRegMap
Method: promoter scan with the factor's binding motif, no further support

Genes with the motif in their promoter (421):
HL.SW.v1.0.G020243, HL.SW.v1.0.G008439, HL.SW.v1.0.G027394, HL.SW.v1.0.G024569, HL.SW.v1.0.G007289, HL.SW.v1.0.G030164, HL.SW.v1.0.G040367, HL.SW.v1.0.G020865, HL.SW.v1.0.G023186, HL.SW.v1.0.G017133, HL.SW.v1.0.G043747, HL.SW.v1.0.G013310, HL.SW.v1.0.G020819, HL.SW.v1.0.G012708, HL.SW.v1.0.G003916, HL.SW.v1.0.G041283, HL.SW.v1.0.G043862, HL.SW.v1.0.G005838, HL.SW.v1.0.G017980, HL.SW.v1.0.G002121, HL.SW.v1.0.G010647, HL.SW.v1.0.G014950, HL.SW.v1.0.G025883, HL.SW.v1.0.G031695, HL.SW.v1.0.G034328,
HL.SW.v1.0.G017416, HL.SW.v1.0.G013962, HL.SW.v1.0.G000231, HL.SW.v1.0.G009393, HL.SW.v1.0.G028102, HL.SW.v1.0.G030302, HL.SW.v1.0.G002528, HL.SW.v1.0.G007456, HL.SW.v1.0.G007226, HL.SW.v1.0.G034769, HL.SW.v1.0.G023440, HL.SW.v1.0.G019541, HL.SW.v1.0.G027396, HL.SW.v1.0.G033944, HL.SW.v1.0.G006511, HL.SW.v1.0.G019626, HL.SW.v1.0.G021954, HL.SW.v1.0.G026153, HL.SW.v1.0.G043142, HL.SW.v1.0.G011222, HL.SW.v1.0.G012905, HL.SW.v1.0.G003660, HL.SW.v1.0.G045791, HL.SW.v1.0.G046397, HL.SW.v1.0.G046074,
HL.SW.v1.0.G003807, HL.SW.v1.0.G015873, HL.SW.v1.0.G002177, HL.SW.v1.0.G037919, HL.SW.v1.0.G005188, HL.SW.v1.0.G024369, HL.SW.v1.0.G023429, HL.SW.v1.0.G013599, HL.SW.v1.0.G009940, HL.SW.v1.0.G029037, HL.SW.v1.0.G043547, HL.SW.v1.0.G023578, HL.SW.v1.0.G011394, HL.SW.v1.0.G036073, HL.SW.v1.0.G020187, HL.SW.v1.0.G007482, HL.SW.v1.0.G026509, HL.SW.v1.0.G018862, HL.SW.v1.0.G018022, HL.SW.v1.0.G000347, HL.SW.v1.0.G026936, HL.SW.v1.0.G013283, HL.SW.v1.0.G006971, HL.SW.v1.0.G029417, HL.SW.v1.0.G017752,
HL.SW.v1.0.G023204, HL.SW.v1.0.G011376, HL.SW.v1.0.G033581, HL.SW.v1.0.G006897, HL.SW.v1.0.G030061, HL.SW.v1.0.G015303, HL.SW.v1.0.G033145, HL.SW.v1.0.G033696, HL.SW.v1.0.G005154, HL.SW.v1.0.G001789, HL.SW.v1.0.G012443, HL.SW.v1.0.G016512, HL.SW.v1.0.G045830, HL.SW.v1.0.G027504, HL.SW.v1.0.G031194, HL.SW.v1.0.G014991, HL.SW.v1.0.G005163, HL.SW.v1.0.G040111, HL.SW.v1.0.G034654, HL.SW.v1.0.G042489, HL.SW.v1.0.G021812, HL.SW.v1.0.G041552, HL.SW.v1.0.G038555, HL.SW.v1.0.G044155, HL.SW.v1.0.G003727,
HL.SW.v1.0.G025562, HL.SW.v1.0.G004757, HL.SW.v1.0.G015025, HL.SW.v1.0.G037918, HL.SW.v1.0.G033668, HL.SW.v1.0.G017552, HL.SW.v1.0.G039283, HL.SW.v1.0.G042797, HL.SW.v1.0.G003981, HL.SW.v1.0.G007282, HL.SW.v1.0.G005304, HL.SW.v1.0.G034098, HL.SW.v1.0.G037422, HL.SW.v1.0.G038241, HL.SW.v1.0.G022298, HL.SW.v1.0.G009643, HL.SW.v1.0.G014425, HL.SW.v1.0.G031933, HL.SW.v1.0.G034742, HL.SW.v1.0.G044423, HL.SW.v1.0.G027061, HL.SW.v1.0.G022328, HL.SW.v1.0.G029682, HL.SW.v1.0.G021207, HL.SW.v1.0.G038661,
HL.SW.v1.0.G031568, HL.SW.v1.0.G039458, HL.SW.v1.0.G013311, HL.SW.v1.0.G007720, HL.SW.v1.0.G017628, HL.SW.v1.0.G025295, HL.SW.v1.0.G017625, HL.SW.v1.0.G038418, HL.SW.v1.0.G017577, HL.SW.v1.0.G035512, HL.SW.v1.0.G009348, HL.SW.v1.0.G007633, HL.SW.v1.0.G009198, HL.SW.v1.0.G043874, HL.SW.v1.0.G018554, HL.SW.v1.0.G014764, HL.SW.v1.0.G036606, HL.SW.v1.0.G036924, HL.SW.v1.0.G032842, HL.SW.v1.0.G035764, HL.SW.v1.0.G003424, HL.SW.v1.0.G003557, HL.SW.v1.0.G032804, HL.SW.v1.0.G019037, HL.SW.v1.0.G016353,
HL.SW.v1.0.G001145, HL.SW.v1.0.G015882, HL.SW.v1.0.G008046, HL.SW.v1.0.G039593, HL.SW.v1.0.G000713, HL.SW.v1.0.G036664, HL.SW.v1.0.G009007, HL.SW.v1.0.G010445, HL.SW.v1.0.G039008, HL.SW.v1.0.G024872, HL.SW.v1.0.G016916, HL.SW.v1.0.G008875, HL.SW.v1.0.G012963, HL.SW.v1.0.G001042, HL.SW.v1.0.G004060, HL.SW.v1.0.G003953, HL.SW.v1.0.G043852, HL.SW.v1.0.G045572, HL.SW.v1.0.G020326, HL.SW.v1.0.G017494, HL.SW.v1.0.G002743, HL.SW.v1.0.G042392, HL.SW.v1.0.G036508, HL.SW.v1.0.G035855, HL.SW.v1.0.G042287,
HL.SW.v1.0.G041482, HL.SW.v1.0.G000490, HL.SW.v1.0.G043035, HL.SW.v1.0.G028914, HL.SW.v1.0.G004089, HL.SW.v1.0.G014918, HL.SW.v1.0.G023579, HL.SW.v1.0.G018321, HL.SW.v1.0.G003815, HL.SW.v1.0.G018533, HL.SW.v1.0.G043514, HL.SW.v1.0.G017765, HL.SW.v1.0.G028956, HL.SW.v1.0.G023519, HL.SW.v1.0.G006523, HL.SW.v1.0.G007583, HL.SW.v1.0.G020965, HL.SW.v1.0.G001969, HL.SW.v1.0.G013963, HL.SW.v1.0.G045974, HL.SW.v1.0.G033602, HL.SW.v1.0.G018955, HL.SW.v1.0.G040379, HL.SW.v1.0.G008694, HL.SW.v1.0.G009214,
HL.SW.v1.0.G018529, HL.SW.v1.0.G027291, HL.SW.v1.0.G025717, HL.SW.v1.0.G025176, HL.SW.v1.0.G044558, HL.SW.v1.0.G002092, HL.SW.v1.0.G035153, HL.SW.v1.0.G017605, HL.SW.v1.0.G014226, HL.SW.v1.0.G037681, HL.SW.v1.0.G031889, HL.SW.v1.0.G018133, HL.SW.v1.0.G027155, HL.SW.v1.0.G042478, HL.SW.v1.0.G036150, HL.SW.v1.0.G006501, HL.SW.v1.0.G020318, HL.SW.v1.0.G011070, HL.SW.v1.0.G038537, HL.SW.v1.0.G023666, HL.SW.v1.0.G033103, HL.SW.v1.0.G046016, HL.SW.v1.0.G020959, HL.SW.v1.0.G013516, HL.SW.v1.0.G041249,
HL.SW.v1.0.G005009, HL.SW.v1.0.G014619, HL.SW.v1.0.G003923, HL.SW.v1.0.G031780, HL.SW.v1.0.G010367, HL.SW.v1.0.G026008, HL.SW.v1.0.G008075, HL.SW.v1.0.G032677, HL.SW.v1.0.G004368, HL.SW.v1.0.G008370, HL.SW.v1.0.G046381, HL.SW.v1.0.G030388, HL.SW.v1.0.G006174, HL.SW.v1.0.G043156, HL.SW.v1.0.G028330, HL.SW.v1.0.G017353, HL.SW.v1.0.G031386, HL.SW.v1.0.G041540, HL.SW.v1.0.G006474, HL.SW.v1.0.G024029, HL.SW.v1.0.G001721, HL.SW.v1.0.G021262, HL.SW.v1.0.G013395, HL.SW.v1.0.G019114, HL.SW.v1.0.G025090,
HL.SW.v1.0.G022910, HL.SW.v1.0.G043892, HL.SW.v1.0.G031130, HL.SW.v1.0.G038196, HL.SW.v1.0.G032626, HL.SW.v1.0.G022184, HL.SW.v1.0.G035758, HL.SW.v1.0.G000319, HL.SW.v1.0.G034277, HL.SW.v1.0.G014014, HL.SW.v1.0.G021953, HL.SW.v1.0.G043363, HL.SW.v1.0.G011653, HL.SW.v1.0.G042236, HL.SW.v1.0.G014486, HL.SW.v1.0.G002216, HL.SW.v1.0.G036658, HL.SW.v1.0.G028775, HL.SW.v1.0.G038417, HL.SW.v1.0.G026427, HL.SW.v1.0.G041954, HL.SW.v1.0.G032194, HL.SW.v1.0.G026180, HL.SW.v1.0.G004888, HL.SW.v1.0.G045976,
HL.SW.v1.0.G033547, HL.SW.v1.0.G025004, HL.SW.v1.0.G036331, HL.SW.v1.0.G000197, HL.SW.v1.0.G006484, HL.SW.v1.0.G019032, HL.SW.v1.0.G032790, HL.SW.v1.0.G006696, HL.SW.v1.0.G028655, HL.SW.v1.0.G040875, HL.SW.v1.0.G029743, HL.SW.v1.0.G046375, HL.SW.v1.0.G042420, HL.SW.v1.0.G032522, HL.SW.v1.0.G024850, HL.SW.v1.0.G003044, HL.SW.v1.0.G023002, HL.SW.v1.0.G027978, HL.SW.v1.0.G046011, HL.SW.v1.0.G010545, HL.SW.v1.0.G011094, HL.SW.v1.0.G008973, HL.SW.v1.0.G028815, HL.SW.v1.0.G031653, HL.SW.v1.0.G013300,
HL.SW.v1.0.G021555, HL.SW.v1.0.G019002, HL.SW.v1.0.G024533, HL.SW.v1.0.G011806, HL.SW.v1.0.G000324, HL.SW.v1.0.G019756, HL.SW.v1.0.G006980, HL.SW.v1.0.G044547, HL.SW.v1.0.G022262, HL.SW.v1.0.G002957, HL.SW.v1.0.G024609, HL.SW.v1.0.G004009, HL.SW.v1.0.G005300, HL.SW.v1.0.G018085, HL.SW.v1.0.G046204, HL.SW.v1.0.G007090, HL.SW.v1.0.G038372, HL.SW.v1.0.G030844, HL.SW.v1.0.G020420, HL.SW.v1.0.G017709, HL.SW.v1.0.G032568, HL.SW.v1.0.G026653, HL.SW.v1.0.G046452, HL.SW.v1.0.G042382, HL.SW.v1.0.G005666,
HL.SW.v1.0.G035152, HL.SW.v1.0.G001031, HL.SW.v1.0.G005427, HL.SW.v1.0.G026203, HL.SW.v1.0.G033062, HL.SW.v1.0.G041502, HL.SW.v1.0.G030841, HL.SW.v1.0.G019109, HL.SW.v1.0.G019086, HL.SW.v1.0.G000261, HL.SW.v1.0.G022050, HL.SW.v1.0.G035318, HL.SW.v1.0.G027334, HL.SW.v1.0.G006524, HL.SW.v1.0.G033398, HL.SW.v1.0.G041539, HL.SW.v1.0.G042062, HL.SW.v1.0.G045098, HL.SW.v1.0.G038492, HL.SW.v1.0.G017551, HL.SW.v1.0.G025813, HL.SW.v1.0.G018893, HL.SW.v1.0.G020953, HL.SW.v1.0.G040066, HL.SW.v1.0.G032338,
HL.SW.v1.0.G022077, HL.SW.v1.0.G014227, HL.SW.v1.0.G010887, HL.SW.v1.0.G027413, HL.SW.v1.0.G027623, HL.SW.v1.0.G037076, HL.SW.v1.0.G042348, HL.SW.v1.0.G046071, HL.SW.v1.0.G021081, HL.SW.v1.0.G030546, HL.SW.v1.0.G043746, HL.SW.v1.0.G018088, HL.SW.v1.0.G006860, HL.SW.v1.0.G037217, HL.SW.v1.0.G045829, HL.SW.v1.0.G044416, HL.SW.v1.0.G003478, HL.SW.v1.0.G046177, HL.SW.v1.0.G012280, HL.SW.v1.0.G045193, HL.SW.v1.0.G019724, HL.SW.v1.0.G042869, HL.SW.v1.0.G032956, HL.SW.v1.0.G006000, HL.SW.v1.0.G034108,
HL.SW.v1.0.G018747, HL.SW.v1.0.G000205, HL.SW.v1.0.G014809, HL.SW.v1.0.G043451, HL.SW.v1.0.G017964, HL.SW.v1.0.G005833, HL.SW.v1.0.G035828, HL.SW.v1.0.G034811, HL.SW.v1.0.G032000, HL.SW.v1.0.G025359, HL.SW.v1.0.G024378, HL.SW.v1.0.G046115, HL.SW.v1.0.G002469, HL.SW.v1.0.G003556, HL.SW.v1.0.G026691, HL.SW.v1.0.G042526, HL.SW.v1.0.G041099, HL.SW.v1.0.G045474, HL.SW.v1.0.G046728, HL.SW.v1.0.G013976, HL.SW.v1.0.G004380, HL.SW.v1.0.G043875, HL.SW.v1.0.G031606, HL.SW.v1.0.G004232, HL.SW.v1.0.G018868,
HL.SW.v1.0.G014281, HL.SW.v1.0.G004213, HL.SW.v1.0.G012875, HL.SW.v1.0.G021717, HL.SW.v1.0.G043117, HL.SW.v1.0.G009270, HL.SW.v1.0.G030072, HL.SW.v1.0.G042202, HL.SW.v1.0.G000311, HL.SW.v1.0.G020062, HL.SW.v1.0.G036970, HL.SW.v1.0.G013203, HL.SW.v1.0.G020899, HL.SW.v1.0.G017711, HL.SW.v1.0.G030747, HL.SW.v1.0.G019012, HL.SW.v1.0.G043294, HL.SW.v1.0.G007498, HL.SW.v1.0.G022595, HL.SW.v1.0.G015681, HL.SW.v1.0.G045673

Regulon: HL.SW.v1.0.G026549 targets
